Formaldehyde assimilation via RuMP pathway in Propionispira arboris

Class: One-carbon metabolism. Proteins placed by automatic annotation (unreviewed entries).

Sub-pathway: D-fructose 6-phosphate from D-ribulose 5-phosphate and formaldehyde
Step 1 of 2: 3-hexulose-6-phosphate synthase (EC 4.1.2.43). Genes: SAMN05660742_12754 (A0A1H7D0E5)
  D-ribulose 5-phosphate + formaldehyde = D-arabino-hex-3-ulose 6-phosphate [RHEA:25201]
